# Glycolysis / Gluconeogenesis - Pseudoalteromonas phenolica
KEGG pathway pphe00010
Organism: Pseudoalteromonas phenolica (Prokaryotes > Bacteria > other Gammaproteobacteria > Pseudoalteromonas)
Genes are placed on KEGG's reference pathway by orthology. The organism may not use every step.
Class: Metabolism > Carbohydrate metabolism

[Glycolysis (Embden-Meyerhof pathway), glucose => pyruvate (module M00001, complete in this genome)]
(1) alpha-D-Glucose => alpha-D-Glucose 6-phosphate. ATP + alpha-D-Glucose <=> ADP + alpha-D-Glucose 6-phosphate (R01786, EC 2.7.1.2). Catalysed by glucokinase: PP2015_2106, PP2015_3534, PP2015_3539.
(2) alpha-D-Glucose 6-phosphate <=> D-Fructose 6-phosphate (R13199, EC 5.3.1.9). Catalysed by glucose-6-phosphate isomerase: PP2015_1291.
(3) D-Fructose 6-phosphate => D-Fructose 1,6-bisphosphate. ATP + D-Fructose 6-phosphate <=> ADP + D-Fructose 1,6-bisphosphate (R00756, EC 2.7.1.11). Catalysed by 6-phosphofructokinase 1: PP2015_993.
(4) D-Fructose 1,6-bisphosphate <=> Glycerone phosphate + D-Glyceraldehyde 3-phosphate (R01068, EC 4.1.2.13). Catalysed by fructose-bisphosphate aldolase, class II: PP2015_540.
(5) Glycerone phosphate <=> D-Glyceraldehyde 3-phosphate. D-Glyceraldehyde 3-phosphate <=> Glycerone phosphate (R01015, EC 5.3.1.1). Catalysed by triosephosphate isomerase (TIM): PP2015_1347.
(6) D-Glyceraldehyde 3-phosphate <=> 3-Phospho-D-glyceroyl phosphate. D-Glyceraldehyde 3-phosphate + Orthophosphate + NAD+ <=> 3-Phospho-D-glyceroyl phosphate + NADH + H+ (R01061, EC 1.2.1.12). Catalysed by glyceraldehyde 3-phosphate dehydrogenase (phosphorylating): PP2015_1277, PP2015_1879.
(7) 3-Phospho-D-glyceroyl phosphate <=> 3-Phospho-D-glycerate. ATP + 3-Phospho-D-glycerate <=> ADP + 3-Phospho-D-glyceroyl phosphate (R01512, EC 2.7.2.3). Catalysed by phosphoglycerate kinase: PP2015_539.
(8) 3-Phospho-D-glycerate <=> 2-Phospho-D-glycerate. 2-Phospho-D-glycerate <=> 3-Phospho-D-glycerate (R01518, EC 5.4.2.12). Catalysed by 2,3-bisphosphoglycerate-independent phosphoglycerate mutase: PP2015_557.
(9) 2-Phospho-D-glycerate <=> Phosphoenolpyruvate. 2-Phospho-D-glycerate <=> Phosphoenolpyruvate + H2O (R00658, EC 4.2.1.11). Catalysed by enolase 1/2/3: PP2015_2113.
(10) Phosphoenolpyruvate => Pyruvate. ATP + Pyruvate <=> ADP + Phosphoenolpyruvate (R00200, EC 2.7.1.40). Catalysed by pyruvate kinase: PP2015_1663.

[Gluconeogenesis, oxaloacetate => fructose-6P (module M00003, complete in this genome)]
(1) Oxaloacetate => Phosphoenolpyruvate. ATP + Oxaloacetate <=> ADP + Phosphoenolpyruvate + CO2 (R00341, EC 4.1.1.49). Catalysed by phosphoenolpyruvate carboxykinase (ATP): PP2015_3112.
(2) Phosphoenolpyruvate <=> 2-Phospho-D-glycerate. Reaction R00658 (PP2015_2113), as in step 9 of module M00001.
(3) 2-Phospho-D-glycerate <=> 3-Phospho-D-glycerate. Reaction R01518 (PP2015_557), as in step 8 of module M00001.
(4) 3-Phospho-D-glycerate <=> 3-Phospho-D-glyceroyl phosphate. Reaction R01512 (PP2015_539), as in step 7 of module M00001.
(5) 3-Phospho-D-glyceroyl phosphate <=> D-Glyceraldehyde 3-phosphate. Reaction R01061 (PP2015_1277, PP2015_1879), as in step 6 of module M00001.
(6) D-Glyceraldehyde 3-phosphate <=> Glycerone phosphate. Reaction R01015 (PP2015_1347), as in step 5 of module M00001.
(7) Glycerone phosphate + D-Glyceraldehyde 3-phosphate <=> D-Fructose 1,6-bisphosphate. Reaction R01068 (PP2015_540), as in step 4 of module M00001.
(8) D-Fructose 1,6-bisphosphate => D-Fructose 6-phosphate. D-Fructose 1,6-bisphosphate + H2O <=> D-Fructose 6-phosphate + Orthophosphate (R00762, EC 3.1.3.11). Catalysed by fructose-1,6-bisphosphatase I: PP2015_2947.

[Pyruvate oxidation, pyruvate => acetyl-CoA (module M00307, complete in this genome)]
(1) Pyruvate + Thiamin diphosphate => 2-(alpha-Hydroxyethyl)thiamine diphosphate. Pyruvate + Thiamin diphosphate <=> 2-(alpha-Hydroxyethyl)thiamine diphosphate + CO2 (R00014, EC 1.2.4.1). Catalysed by pyruvate dehydrogenase E1 component: PP2015_2475.
(2) 2-(alpha-Hydroxyethyl)thiamine diphosphate + Enzyme N6-(lipoyl)lysine <=> [Dihydrolipoyllysine-residue acetyltransferase] S-acetyldihydrolipoyllysine + Thiamin diphosphate (R03270, EC 1.2.4.1). Catalysed by pyruvate dehydrogenase E1 component: PP2015_2475.
(3) [Dihydrolipoyllysine-residue acetyltransferase] S-acetyldihydrolipoyllysine <=> Acetyl-CoA + Enzyme N6-(dihydrolipoyl)lysine. Acetyl-CoA + Enzyme N6-(dihydrolipoyl)lysine <=> CoA + [Dihydrolipoyllysine-residue acetyltransferase] S-acetyldihydrolipoyllysine (R02569, EC 2.3.1.12). Catalysed by pyruvate dehydrogenase E2 component (dihydrolipoyllysine-residue acetyltransferase): PP2015_2474.
- Alternative to steps 1-3: Pyruvate => Acetyl-CoA. Pyruvate + CoA + NAD+ <=> Acetyl-CoA + CO2 + NADH + H+ (R00209, EC 1.2.1.104). Catalysed by pyruvate dehydrogenase E1 component: PP2015_2475; dihydrolipoyl dehydrogenase: PP2015_2473; pyruvate dehydrogenase E2 component (dihydrolipoyllysine-residue acetyltransferase): PP2015_2474.
(4) Enzyme N6-(dihydrolipoyl)lysine <=> Enzyme N6-(lipoyl)lysine. Enzyme N6-(dihydrolipoyl)lysine + NAD+ <=> Enzyme N6-(lipoyl)lysine + NADH + H+ (R07618, EC 1.8.1.4). Catalysed by dihydrolipoyl dehydrogenase: PP2015_2473.

[Further reactions]
- alpha-D-Glucose <=> beta-D-Glucose (R01602, EC 5.1.3.3). Catalysed by aldose 1-epimerase: PP2015_707.
- beta-D-Glucose => beta-D-Glucose 6-phosphate. ATP + beta-D-Glucose <=> ADP + beta-D-Glucose 6-phosphate (R01600, EC 2.7.1.2). Catalysed by glucokinase: PP2015_2106, PP2015_3534, PP2015_3539.
- alpha-D-Glucose 6-phosphate <=> beta-D-Glucose 6-phosphate (R02739, EC 5.1.3.15, 5.3.1.9). Catalysed by glucose-6-phosphate 1-epimerase: PP2015_3248; glucose-6-phosphate isomerase: PP2015_1291.
- alpha-D-Glucose 6-phosphate <=> beta-D-Fructose 6-phosphate (R02740, EC 5.3.1.9). Catalysed by glucose-6-phosphate isomerase: PP2015_1291.
- Pyruvate <=> Phosphoenolpyruvate. ATP + Pyruvate + H2O <=> AMP + Phosphoenolpyruvate + Orthophosphate (R00199, EC 2.7.9.2). Catalysed by pyruvate, water dikinase: PP2015_4226.
- Acetate => Acetyl-CoA. ATP + Acetate + CoA <=> AMP + Diphosphate + Acetyl-CoA (R00235, EC 6.2.1.1). Catalysed by acetyl-CoA synthetase: PP2015_530.
- Acetaldehyde <=> Acetate. Acetaldehyde + NADP+ + H2O <=> Acetate + NADPH + H+ (R00711, EC 1.2.1.-). Catalysed by aldehyde dehydrogenase: PP2015_1847.
- Ethanol <=> Acetaldehyde. Ethanol + NAD+ <=> Acetaldehyde + NADH + H+ (R00754, EC 1.1.1.1). Catalysed by S-(hydroxymethyl)glutathione dehydrogenase / alcohol dehydrogenase: PP2015_3317; alcohol dehydrogenase, propanol-preferring: PP2015_2196; alcohol dehydrogenase: PP2015_2432.
- D-Glucose 1-phosphate <=> alpha-D-Glucose 6-phosphate (R00959, EC 5.4.2.2). Catalysed by phosphoglucomutase: PP2015_1735.
- D-Glucose => alpha-D-Glucose 6-phosphate. Protein N(pi)-phospho-L-histidine + D-Glucose <=> Protein histidine + alpha-D-Glucose 6-phosphate (R02738, EC 2.7.1.199). Catalysed by sugar PTS system EIIA component: PP2015_1395.
- Salicin => Salicin 6-phosphate. Protein N(pi)-phospho-L-histidine + Salicin <=> Protein histidine + Salicin 6-phosphate (R04394, EC 2.7.1.-). Catalysed by sugar PTS system EIIA component: PP2015_1395.
- Arbutin => Arbutin 6-phosphate. Protein N(pi)-phospho-L-histidine + Arbutin <=> Protein histidine + Arbutin 6-phosphate (R05132, EC 2.7.1.-). Catalysed by sugar PTS system EIIA component: PP2015_1395.

[Modules complete in this genome]
- Glycolysis, core module involving three-carbon compounds (M00002)
- Gluconeogenesis, oxaloacetate => fructose-6P (M00003)
- Glycolysis (Embden-Meyerhof pathway), glucose => pyruvate (M00001)
- Pyruvate oxidation, pyruvate => acetyl-CoA (M00307)
